Pathway: Terpenoid backbone biosynthesis - Histoplasma mississippiense
KEGG pathway aje00900
Organism: Histoplasma mississippiense (Eukaryotes > Fungi > Ascomycetes > Eurotiomycetes)
Derived from the reference map by orthology, which does not show that the pathway is active here.
Class: Metabolism > Metabolism of terpenoids and polyketides

[C5 isoprenoid biosynthesis, mevalonate pathway (module M00095, complete in this genome)]
1. Acetyl-CoA <=> Acetoacetyl-CoA. 2 Acetyl-CoA <=> CoA + Acetoacetyl-CoA (R00238, EC 2.3.1.9). Catalysed by acetyl-CoA C-acetyltransferase: HCAG_08621.
2. Acetoacetyl-CoA + Acetyl-CoA => (S)-3-Hydroxy-3-methylglutaryl-CoA. (S)-3-Hydroxy-3-methylglutaryl-CoA + CoA <=> Acetyl-CoA + H2O + Acetoacetyl-CoA (R01978, EC 2.3.3.10). Catalysed by hydroxymethylglutaryl-CoA synthase: HCAG_08805.
3. (S)-3-Hydroxy-3-methylglutaryl-CoA => (R)-Mevalonate. (R)-Mevalonate + CoA + 2 NADP+ <=> (S)-3-Hydroxy-3-methylglutaryl-CoA + 2 NADPH + 2 H+ (R02082, EC 1.1.1.34). Catalysed by hydroxymethylglutaryl-CoA reductase (NADPH): HCAG_04488.
4. (R)-Mevalonate => (R)-5-Phosphomevalonate. ATP + (R)-Mevalonate <=> ADP + (R)-5-Phosphomevalonate (R02245, EC 2.7.1.36). Catalysed by mevalonate kinase: HCAG_04240.
5. (R)-5-Phosphomevalonate => (R)-5-Diphosphomevalonate. ATP + (R)-5-Phosphomevalonate <=> ADP + (R)-5-Diphosphomevalonate (R03245, EC 2.7.4.2). Catalysed by phosphomevalonate kinase: HCAG_00949.
6. (R)-5-Diphosphomevalonate => Isopentenyl diphosphate. ATP + (R)-5-Diphosphomevalonate <=> ADP + Orthophosphate + Isopentenyl diphosphate + CO2 (R01121, EC 4.1.1.33). Catalysed by diphosphomevalonate decarboxylase: HCAG_05596.
7. Isopentenyl diphosphate <=> Dimethylallyl diphosphate (R01123, EC 5.3.3.2). Catalysed by isopentenyl-diphosphate Delta-isomerase: HCAG_01072.

[C10-C20 isoprenoid biosynthesis, non-plant eukaryotes (module M00367, complete in this genome)]
1. Dimethylallyl diphosphate + Isopentenyl diphosphate => Geranyl diphosphate. Dimethylallyl diphosphate + Isopentenyl diphosphate <=> Diphosphate + Geranyl diphosphate (R01658, EC 2.5.1.1). Catalysed by farnesyl diphosphate synthase: HCAG_00413; geranylgeranyl diphosphate synthase, type III: HCAG_08471.
2. Geranyl diphosphate + Isopentenyl diphosphate => trans,trans-Farnesyl diphosphate. Geranyl diphosphate + Isopentenyl diphosphate <=> Diphosphate + trans,trans-Farnesyl diphosphate (R02003, EC 2.5.1.10). Catalysed by farnesyl diphosphate synthase: HCAG_00413; geranylgeranyl diphosphate synthase, type III: HCAG_08471.
3. trans,trans-Farnesyl diphosphate + Isopentenyl diphosphate => Geranylgeranyl diphosphate. trans,trans-Farnesyl diphosphate + Isopentenyl diphosphate <=> Diphosphate + Geranylgeranyl diphosphate (R02061, EC 2.5.1.29). Catalysed by geranylgeranyl diphosphate synthase, type III: HCAG_08471.

[Further reactions]
- trans,trans-Farnesyl diphosphate => ditrans,polycis-Polyprenyl diphosphate. trans,trans-Farnesyl diphosphate + n Isopentenyl diphosphate <=> ditrans,polycis-Polyprenyl diphosphate + n Diphosphate (R05556, EC 2.5.1.87). Catalysed by ditrans,polycis-polyprenyl diphosphate synthase: HCAG_01574; dehydrodolichyl diphosphate syntase complex subunit NUS1: HCAG_01904.
- trans,trans-Farnesyl diphosphate => all-trans-Hexaprenyl diphosphate. trans,trans-Farnesyl diphosphate + 3 Isopentenyl diphosphate <=> all-trans-Hexaprenyl diphosphate + 3 Diphosphate (R09245, EC 2.5.1.83). Catalysed by hexaprenyl diphosphate synthase: HCAG_01245.
- trans,trans-Farnesyl diphosphate => S-Farnesyl protein. trans,trans-Farnesyl diphosphate + Protein-cysteine <=> S-Farnesyl protein + Diphosphate (R09844, EC 2.5.1.58). Catalysed by protein farnesyltransferase subunit beta: HCAG_06093; protein farnesyltransferase/geranylgeranyltransferase type-1 subunit alpha: HCAG_04241.
- S-Farnesyl protein => Protein C-terminal S-farnesyl-L-cysteine. S-Farnesyl protein + H2O <=> Protein C-terminal S-farnesyl-L-cysteine + Peptide (R09845, EC 3.4.24.84). Catalysed by STE24 endopeptidase: HCAG_04210; intramembrane prenyl-peptidase: HCAG_06839.
- Farnesylcysteine => 2-trans,6-trans-Farnesal. Farnesylcysteine + Oxygen + H2O <=> 2-trans,6-trans-Farnesal + L-Cysteine + Hydrogen peroxide (R09562, EC 1.8.3.5, 1.8.3.6). Catalysed by prenylcysteine oxidase / farnesylcysteine lyase: HCAG_05398.
- Geranylgeranyl diphosphate => all-trans-Hexaprenyl diphosphate. Geranylgeranyl diphosphate + 2 Isopentenyl diphosphate <=> all-trans-Hexaprenyl diphosphate + 2 Diphosphate (R09246, EC 2.5.1.82). Catalysed by hexaprenyl diphosphate synthase: HCAG_01245.

[Modules complete in this genome]
- C10-C20 isoprenoid biosynthesis, non-plant eukaryotes (M00367)
- C5 isoprenoid biosynthesis, mevalonate pathway (M00095)
